Lipoprotein biosynthesis (N-acyl transfer) in Pseudomonas eucalypticola

Class: Protein modification. Proteins placed by automatic annotation (unreviewed entries).

Member: apolipoprotein N-acyltransferase (EC 2.3.1.269). Genes: lnt (HWQ56_25335, A0A7D5DAT0)
  N-terminal S-1,2-diacyl-sn-glyceryl-L-cysteinyl-[lipoprotein] + a glycerophospholipid = N-acyl-S-1,2-diacyl-sn-glyceryl-L-cysteinyl-[lipoprotein] + a 2-acyl-sn-glycero-3-phospholipid + H(+) [RHEA:48228]
